# RNA processing > messenger ribonucleoparticle (mRNP) export > TREX-2 mRNP trafficking complex > centrin component CEN1/2

Organism: Acer truncatum
Source: MapMan bin assignment (PLAZA 5.0)

Genes assigned to this bin (1):
- Atru.chr3.338

Identifier: 16.10.2.3
Parent bin: RNA processing > messenger ribonucleoparticle (mRNP) export > TREX-2 mRNP trafficking complex
